Organism: Solanum tuberosum
Source: MapMan bin assignment (PLAZA 5.0)

Genes assigned to this bin (1):
- PGSC0003DMG400009164

MapMan bin: RNA biosynthesis > RNA polymerase II-dependent transcription > transcription co-activation > MEDIATOR complex > head module > component MED8
Identifier: 15.3.4.4.1.2
Parent bin: RNA biosynthesis > RNA polymerase II-dependent transcription > transcription co-activation > MEDIATOR complex > head module
